A KEGG organism pathway
Organism: Nocardioides marmotae (Prokaryotes > Bacteria > Actinomycetota > Nocardioides)
Genes are placed on KEGG's reference pathway by orthology. The organism may not use every step.
Only part of this genome's gene assignments is listed here.

Genes:
  HPC71_07755: ArsA family ATPase [K01551; EC 7.3.2.7, 7.3.-.-]
  ffs (HPC71_00900): signal recognition particle 4.5S RNA [K01983]
  secA (HPC71_16085): preprotein translocase subunit SecA [K03070; EC 7.4.2.8]
  secD (HPC71_12310): preprotein translocase subunit SecD [K03072]
  secE (HPC71_02845): preprotein translocase subunit SecE [K03073]
  secF (HPC71_12305): preprotein translocase subunit SecF [K03074]
  secG (HPC71_09830): preprotein translocase subunit SecG [K03075]
  secY (HPC71_17435): preprotein translocase subunit SecY [K03076]
  lepB (HPC71_07130): signal peptidase I [K03100; EC 3.4.21.89]
  lspA (HPC71_08095): signal peptidase II [K03101; EC 3.4.23.36]
  ffh (HPC71_07085): signal recognition particle subunit SRP54 [K03106; EC 3.6.5.4]
  ftsY (HPC71_07050): fused signal recognition particle receptor [K03110]
  tatA (HPC71_10680): sec-independent protein translocase protein TatA [K03116]
  tatC (HPC71_10685): sec-independent protein translocase protein TatC [K03118]
  yajC (HPC71_12315): preprotein translocase subunit YajC [K03210]
  yidC (HPC71_20825): YidC/Oxa1 family membrane protein insertase [K03217]

The pathway described above: Protein export - Nocardioides marmotae
KEGG pathway nmar03060
Class: Genetic Information Processing > Folding, sorting and degradation

The protein export is the active transport of proteins from the cytoplasm to the exterior of the cell, or to the periplasmic compartment in Gram-negative bacteria. The sec dependent pathway is the general protein export system that transports newly synthesized proteins into or across the cell membrane. The translocation channel is formed from a conserved trimeric membrane protein complex, called the Sec61/SecY complex. The twin-arginine translocation (Tat) pathway is another protein transport system that transports folded proteins in bacteria, archaea, and chloroplasts. Many Tat systems comprise three functionally different membrane proteins, TatA, TatB, and TatC, but TatA and TatE seem to have overlapping functions, with TatA having by far the more important role.
